(R)-pantothenate biosynthesis in Actinopolyspora lacussalsi subsp. righensis

Class: Cofactor biosynthesis. Proteins placed by automatic annotation (unreviewed entries).

Sub-pathway: (R)-pantoate from 3-methyl-2-oxobutanoate
Step 1 of 2: 3-methyl-2-oxobutanoate hydroxymethyltransferase (EC 2.1.2.11). Genes: panB (SAMN04487904_10312, A0A1I6YN21)
  (6R)-5,10-methylene-5,6,7,8-tetrahydrofolate + 3-methyl-2-oxobutanoate + H2O = 2-dehydropantoate + (6S)-5,6,7,8-tetrahydrofolate [RHEA:11824]

Sub-pathway: beta-alanine from L-aspartate
Step 1 of 1: aspartate 1-decarboxylase (EC 4.1.1.11). Genes: panD (SAMN04487904_11212, A0A1I7BN26)
  L-aspartate + H(+) = beta-alanine + CO2 [RHEA:19497]

Sub-pathway: (R)-pantothenate from (R)-pantoate and beta-alanine
Step 1 of 1: pantoate--beta-alanine ligase (AMP-forming) (EC 6.3.2.1). Genes: panC (SAMN04487904_11213, A0A1I7BN35)
  (R)-pantoate + beta-alanine + ATP = (R)-pantothenate + AMP + diphosphate + H(+) [RHEA:10912]
